Gut microbiome atlas model msp_0453: Thiamine metabolism
Organism: unclassified Clostridiales 5 (metagenomic species pangenome msp_0453)
10 reactions.
The model file names no subsystems; reactions are grouped by the subsystem or pathway that their identifiers have in BiGG, VMH, KEGG or MetaCyc, so a group may be only a fragment of its pathway.

reaction | equation | compartment | EC | gene rule | PMID
rxn02484: ATP:4-amino-5-hydroxymethyl-2-methylpyrimidine 5-phosphotransferase | ATP + Toxopyrimidine => ADP + 4-Amino-5-phosphomethyl-2-methylpyrimidine | cytosol | 2.7.1.49 | - | -
rxn03108: ATP:4-amino-2-methyl-5-phosphomethylpyrimidine phosphotransferase | ATP + 4-Amino-5-phosphomethyl-2-methylpyrimidine <=> ADP + 4-Amino-2-methyl-5-diphosphomethylpyrimidine | cytosol | 2.7.4.7 | - | -
rxn02305: 2-Methyl-4-amino-5-hydroxymethylpyrimidine-diphosphate:4-methyl-5- | H+ + 4-Methyl-5--2-phosphoethyl-thiazole + 4-Amino-2-methyl-5-diphosphomethylpyrimidine <=> PPi + Thiamine phosphate | cytosol | 2.5.1.3 | - | -
rxn01539: thiamin phosphatase, extracellular | H2O + Thiamine phosphate => Phosphate + H+ + Thiamin | cytosol | 3.1.3.-, 3.1.3.2 | - | -
rxn00440: ATP:thiamin pyrophosphotransferase | ATP + Thiamin => AMP + TPP | cytosol | 2.7.6.2 | - | -
rxn00436: Thiamin diphosphate phosphohydrolase | H2O + TPP => Phosphate + H+ + Thiamine phosphate | cytosol | 3.6.1.15 | - | -
rxn00437: ATP:thiamin pyrophosphotransferase | ATP + TPP <=> ADP + Thiamin triphosphate | cytosol | 2.7.4.15, 2.7.6.2 | - | -
rxn03075: ATP:4-methyl-5-(2-hydroxyethyl)-thiazole 2-phosphotransferase | ATP + 4-Methyl-5--2-hydroxyethyl-thiazole => ADP + 4-Methyl-5--2-phosphoethyl-thiazole | cytosol | 2.7.1.50 | - | -
rxn03909: 1-Deoxy-D-xylulose-5-phosphate pyruvate-lyase (carboxylating) | Pyruvate + H+ + Glyceraldehyde3-phosphate => CO2 + 1-deoxy-D-xylulose5-phosphate | cytosol | 2.2.1.7 | - | -
rxn07292: L-cysteine:[ThiI] sulfurtransferase | L-Cysteine + C15811 <=> L-Alanine + C15812 | cytosol | 2.8.1.7 | - | -